Tetrahydrofolate interconversion in Teichococcus coralli

Class: One-carbon metabolism. Proteins placed by automatic annotation (unreviewed entries).

Member: glycine hydroxymethyltransferase (EC 2.1.2.1); D-alanine 2-hydroxymethyltransferase (EC 2.1.2.7). Genes: glyA (E0493_07870, A0A845B9L3)
  (6R)-5,10-methylene-5,6,7,8-tetrahydrofolate + glycine + H2O = (6S)-5,6,7,8-tetrahydrofolate + L-serine [RHEA:15481]
  (6R)-5,10-methylene-5,6,7,8-tetrahydrofolate + D-alanine + H2O = 2-methylserine + (6S)-5,6,7,8-tetrahydrofolate [RHEA:10064]
Member: methylenetetrahydrofolate reductase (NADH) (EC 1.5.1.54); methylenetetrahydrofolate reductase [NAD(P)H] (EC 1.5.1.20). Genes: metF (E0493_04400, A0A845B4L1)
  (6S)-5-methyl-5,6,7,8-tetrahydrofolate + NAD(+) = (6R)-5,10-methylene-5,6,7,8-tetrahydrofolate + NADH + H(+) [RHEA:19821]
Member: formate--tetrahydrofolate ligase (EC 6.3.4.3). Genes: fhs (E0493_20190, A0A845BHY1)
  (6S)-5,6,7,8-tetrahydrofolate + formate + ATP = (6R)-10-formyltetrahydrofolate + ADP + phosphate [RHEA:20221]
Member: methylenetetrahydrofolate dehydrogenase (NADP(+)) (EC 1.5.1.5); methenyltetrahydrofolate cyclohydrolase (EC 3.5.4.9). Genes: folD (E0493_13900, A0A845BM00)
  (6R)-5,10-methylene-5,6,7,8-tetrahydrofolate + NADP(+) = (6R)-5,10-methenyltetrahydrofolate + NADPH [RHEA:22812]
  (6R)-5,10-methenyltetrahydrofolate + H2O = (6R)-10-formyltetrahydrofolate + H(+) [RHEA:23700]
